# Oxidative phosphorylation - Umezawaea sp. Da 62-37
KEGG pathway ume00190
Organism: Umezawaea sp. Da 62-37 (Prokaryotes > Bacteria > Actinomycetota > Umezawaea)
Projected from a reference pathway through KEGG orthologs, so not all of it need apply to this organism.
Class: Metabolism > Energy metabolism

[Reactions]
- Succinate + Quinone => Fumarate + Hydroquinone. Quinone + Succinate <=> Hydroquinone + Fumarate (R02164, EC 1.3.5.1). Catalysed by succinate dehydrogenase flavoprotein subunit: sdhA (RM788_21280), RM788_36290; succinate dehydrogenase iron-sulfur subunit: RM788_21285, RM788_36295; succinate dehydrogenase cytochrome b subunit: sdhC (RM788_21270); succinate dehydrogenase membrane anchor subunit: RM788_21275.
- Ubiquinone + NADH + H+ => Ubiquinol + NAD+. Ubiquinone + NADH + H+ + 4 H+ <=> Ubiquinol + NAD+ + 4 H+ (R11945, EC 7.1.1.2). Catalysed by NADH-quinone oxidoreductase subunit A: RM788_22760; NADH-quinone oxidoreductase subunit B: nuoB (RM788_22585), RM788_22755; NADH-quinone oxidoreductase subunit C: RM788_22580, RM788_22750; NADH-quinone oxidoreductase subunit D: RM788_22745, RM788_27005; NADH-quinone oxidoreductase subunit E: nuoE (RM788_22740); NADH-quinone oxidoreductase subunit F: nuoF (RM788_22735); NADH-quinone oxidoreductase subunit G: RM788_22730; NADH-quinone oxidoreductase subunit H: nuoH (RM788_22725); NADH-quinone oxidoreductase subunit I: RM788_22575, nuoI (RM788_22720); NADH-quinone oxidoreductase subunit J: RM788_22715; NADH-quinone oxidoreductase subunit K: nuoK (RM788_22710); NADH-quinone oxidoreductase subunit L: nuoL (RM788_22705); NADH-quinone oxidoreductase subunit M: RM788_22700; NADH-quinone oxidoreductase subunit N: nuoN (RM788_22695).

[Other genes on the map]
- RM788_09320: NAD(P)/FAD-dependent oxidoreductase [K03885; EC 1.6.5.9]
- RM788_29385: NAD(P)/FAD-dependent oxidoreductase [K03885; EC 1.6.5.9]
- RM788_48890: FAD-dependent oxidoreductase [K03885; EC 1.6.5.9]
- RM788_35950: ubiquinol-cytochrome c reductase iron-sulfur subunit [K03890; EC 7.1.1.8]
- RM788_10540: cytochrome bc complex cytochrome b subunit [K03891; EC 7.1.1.8]
- RM788_35955: ubiquinol-cytochrome c reductase cytochrome b subunit [K03891; EC 7.1.1.8]
- RM788_35945: cytochrome c [K03889; EC 7.1.1.8]
- RM788_39765: heme o synthase [K02257; EC 2.5.1.141]
- RM788_35915: cytochrome c oxidase subunit 4 [K27109; EC 7.1.1.9]
- RM788_35940: heme-copper oxidase subunit III [K02276; EC 7.1.1.9]
- ctaD (RM788_10485): cytochrome c oxidase subunit I [K02274; EC 7.1.1.9]
- ctaD (RM788_31560): cytochrome c oxidase subunit I [K02274; EC 7.1.1.9]
- coxB (RM788_35910): cytochrome c oxidase subunit II [K02275; EC 7.1.1.9]
- RM788_39885: COX15/CtaA family protein [K02259; EC 1.17.99.9]
- RM788_25780: cytochrome ubiquinol oxidase subunit I [K00425; EC 7.1.1.7]
- RM788_29915: cytochrome ubiquinol oxidase subunit I [K00425; EC 7.1.1.7]
- cydB (RM788_25785): cytochrome d ubiquinol oxidase subunit II [K00426; EC 7.1.1.7]
- atpA (RM788_18190): F0F1 ATP synthase subunit alpha [K02111; EC 7.1.2.2, 7.2.2.1]
- atpD (RM788_18180): F0F1 ATP synthase subunit beta [K02112; EC 7.1.2.2, 7.2.2.1]
- RM788_18185: F0F1 ATP synthase subunit gamma [K02115]
- RM788_18195: F0F1 ATP synthase subunit delta [K02113]
- RM788_18140: F0F1 ATP synthase subunit epsilon [K02114]
- atpB (RM788_18210): F0F1 ATP synthase subunit A [K02108]
- atpB (RM788_31210): F0F1 ATP synthase subunit A [K02108]
- RM788_18200: F0F1 ATP synthase subunit B [K02109]
- RM788_18205: ATP F0F1 synthase subunit C [K02110]
- RM788_26930: inorganic diphosphatase [K01507; EC 3.6.1.1]
- RM788_17240: RNA degradosome polyphosphate kinase [K00937; EC 2.7.4.1]
- ppk2 (RM788_08525): polyphosphate kinase 2 [K22468; EC 2.7.4.34]

[Modules complete in this genome]
- NADH:quinone oxidoreductase, prokaryotes (M00144)
- Succinate dehydrogenase, prokaryotes (M00149)
- Cytochrome bc1 complex respiratory unit (M00151)
- Cytochrome c oxidase, prokaryotes (M00155)
- F-type ATPase, prokaryotes and chloroplasts (M00157)
